A KEGG organism pathway
Organism: Amylibacter sp. IMCC11727 (Prokaryotes > Bacteria > Alphaproteobacteria > Amylibacter)
Derived from the reference map by orthology, which does not show that the pathway is active here.
Only part of this genome's gene assignments is listed here.

Interactions and regulation (reference wiring, genes placed by orthology):
- Key: -> activation, -| inhibition, => induced expression, =| repressed expression, --- binding, -+- dissociation, ..> indirect effect, -/- lost interaction, ... state change.
- QBD29_02060 [ompU] -> beta-Lactam antibiotics
- beta-Lactam antibiotics -| QBD29_11060 [mrcA]; mrdA; QBD29_06125 [ftsI]; QBD29_06700 [tolC]

Genes:
- nagZ (QBD29_11550): beta-N-acetylhexosaminidase [K01207; EC 3.2.1.52]
- QBD29_06125: penicillin-binding protein 2 [K03587; EC 3.4.16.4]
- QBD29_11060: PBP1A family penicillin-binding protein [K05366; EC 2.4.99.28, 3.4.16.4]
- mrdA (QBD29_08010): penicillin-binding protein 2 [K05515; EC 3.4.16.4]
- QBD29_02060: porin [K08720]
- QBD29_06700: TolC family outer membrane protein [K12340]

Name of this pathway: beta-Lactam resistance - Amylibacter sp. IMCC11727
KEGG pathway amyl01501
Class: Human Diseases > Drug resistance: antimicrobial
